Gluconeogenesis in Candidatus Parcubacteria bacterium

Genome GCA_025999335.1 (Other_Bacteria); 1 of 6 orthologous groups present.

- PpsA, Phosphoenolpyruvate synthase/pyruvate phosphate dikinase (COG0574; EC 2.7.9.1;EC 2.7.9.2): KatS3mg097_014 (BCX15122.1, 789 aa)
  pyruvate + phosphate + ATP = phosphoenolpyruvate + AMP + diphosphate + H(+); pyruvate + ATP + H2O = phosphoenolpyruvate + AMP + phosphate + 2 H(+)
Not found in this genome: PckA (COG1866), PckG (COG1274), Fbp (COG0158), FbpC (COG3855), SuhB (COG0483)
